Organism: Halobacillus faecis. Proteins placed by automatic annotation (unreviewed entries).

Sub-pathway: acetyl-CoA from myo-inositol
Step 7 of 7: methylmalonate-semialdehyde dehydrogenase (CoA acylating) (EC 1.2.1.27). Genes: iolA2 (HFA01_11170, A0A511WP38)
  3-oxopropanoate + NAD(+) + CoA + H2O = hydrogencarbonate + acetyl-CoA + NADH + H(+) [RHEA:76615]
  2-methyl-3-oxopropanoate + NAD(+) + CoA + H2O = propanoyl-CoA + hydrogencarbonate + NADH + H(+) [RHEA:20804]

Pathway: myo-inositol degradation into acetyl-CoA (polyol metabolism) in Halobacillus faecis.
